Streptomyces lividans TK24 (jmcamza/biotech-strains-gems): Oxidative Phosphorylation
Organism: Streptomyces lividans TK24
17 reactions and 33 genes.
The model file names no subsystems; reactions are grouped by the subsystem or pathway that their identifiers have in BiGG, VMH, KEGG or MetaCyc, so a group may be only a fragment of its pathway.

reaction | equation | compartment | EC | gene rule | PMID
Formate dehydrogenase (quinone-8: 2 protons) | Formate [cytosol] + 3 H+ [cytosol] + Ubiquinone-8 [cytosol] => CO2 [cytosol] + Ubiquinol-8 [cytosol] + 2 H+ [extracellular space] | several | 1.2.2.1 | WP_003972418.1 | -
Glucose dehydrogenase (ubiquinone-8 as acceptor) (periplasm) | Ubiquinone-8 [cytosol] + D-Glucose [periplasm] + H2O [periplasm] => Ubiquinol-8 [cytosol] + D-Gluconate [periplasm] + H+ [periplasm] | several | - | WP_079021129.1 | -
L-Lactate dehydrogenase (ubiquinone) | L-Lactate + Ubiquinone-8 => Pyruvate + Ubiquinol-8 | cytosol | 1.1.2.3 | WP_003978098.1 or (WP_003978042.1 and WP_003978045.1 and WP_011027372.1) | -
Pyruvate oxidase | H2O + Pyruvate + Ubiquinone-8 => Acetate + CO2 + Ubiquinol-8 | cytosol | - | WP_003971731.1 or WP_003972768.1 | -
NADH dehydrogenase (ubiquinone-8 ) | H+ + Nicotinamide adenine dinucleotide - reduced + Ubiquinone-8 => Nicotinamide adenine dinucleotide + Ubiquinol-8 | cytosol | - | WP_003974339.1 or WP_016327748.1 | -
NADPH Quinone Reductase (Ubiquinone-8) | H+ + Nicotinamide adenine dinucleotide phosphate - reduced + Ubiquinone-8 => Nicotinamide adenine dinucleotide phosphate + Ubiquinol-8 | cytosol | - | WP_003973905.1 or WP_003977848.1 | -
NAD transhydrogenase | Nicotinamide adenine dinucleotide + Nicotinamide adenine dinucleotide phosphate - reduced => Nicotinamide adenine dinucleotide - reduced + Nicotinamide adenine dinucleotide phosphate | cytosol | 1.6.1.3 | WP_037665965.1 and WP_079021288.1 | -
Nitrate reductase (Ubiquinol-8) | 2 H+ [cytosol] + Nitrate [cytosol] + Ubiquinol-8 [cytosol] => H2O [cytosol] + Nitrite [cytosol] + Ubiquinone-8 [cytosol] + 2 H+ [extracellular space] | several | - | WP_003972444.1 and WP_003972445.1 and WP_003972447.1 and WP_003978648.1 | -
Nitrite Reductase (NADH) | 5 H+ + 3 Nicotinamide adenine dinucleotide - reduced + Nitrite => 2 H2O + 3 Nicotinamide adenine dinucleotide + Ammonium | cytosol | 1.7.1.4 | WP_003972818.1 and WP_003976317.1 and WP_078653016.1 | -
QRr | H+ + Nicotinamide adenine dinucleotide phosphate - reduced + Ubiquinone => Nicotinamide adenine dinucleotide phosphate + Ubiquinol | cytosol | - | WP_003975111.1 | -
NAD(P) transhydrogenase | Nicotinamide adenine dinucleotide - reduced [cytosol] + Nicotinamide adenine dinucleotide phosphate [cytosol] + 2 H+ [extracellular space] => 2 H+ [cytosol] + Nicotinamide adenine dinucleotide [cytosol] + Nicotinamide adenine dinucleotide phosphate - reduced [cytosol] | several | 1.6.1.1 | WP_037665965.1 and WP_079021288.1 | -
NAD(P) transhydrogenase (periplasm) | Nicotinamide adenine dinucleotide - reduced [cytosol] + Nicotinamide adenine dinucleotide phosphate [cytosol] + 2 H+ [periplasm] => 2 H+ [cytosol] + Nicotinamide adenine dinucleotide [cytosol] + Nicotinamide adenine dinucleotide phosphate - reduced [cytosol] | several | 1.6.1.1 | WP_037665965.1 and WP_079021288.1 | -
Thioredoxin reductase (NADPH) | H+ + Nicotinamide adenine dinucleotide phosphate - reduced + Oxidized thioredoxin => Nicotinamide adenine dinucleotide phosphate + Reduced thioredoxin | cytosol | 1.8.1.9 | WP_003971843.1 or WP_003975041.1 or WP_016325521.1 or WP_016325676.1 | -
CYO1a | 2 H+ [cytosol] + 2 Ferricytochrome c [cytosol] + Ubiquinol [cytosol] => 2 H+ [extracellular space] + 2 Ferrocytochrome c C42H53FeN8O6S2 [cytosol] + Ubiquinone [cytosol] | several | - | WP_003976665.1 and WP_003976666.1 and WP_003976667.1 | -
CYO1b | 0.5 O2 + 2 Ferrocytochrome c C42H53FeN8O6S2 => H2O + 2 Ferricytochrome c | cytosol | - | WP_003976659.1 and WP_003976660.1 and WP_003976664.1 and WP_011028053.1 | -
L-Lactate dehydrogenase (menaquinone) | L-Lactate + Menaquinone 8 => Menaquinol 8 + Pyruvate | cytosol | 1.1.2.3 | WP_003978098.1 or (WP_003978042.1 and WP_003978045.1 and WP_011027372.1) | -
Nitrate reductase (Menaquinol-8) | 2 H+ [cytosol] + Menaquinol 8 [cytosol] + Nitrate [cytosol] => H2O [cytosol] + Menaquinone 8 [cytosol] + Nitrite [cytosol] + 2 H+ [extracellular space] | several | - | WP_003972444.1 and WP_003972445.1 and WP_003972447.1 and WP_003978648.1 | -